N-acetylneuraminate degradation in Brachybacterium paraconglomeratum

Class: Amino-sugar metabolism. Proteins placed by automatic annotation (unreviewed entries).

Sub-pathway: D-fructose 6-phosphate from N-acetylneuraminate
Step 5 of 5: glucosamine-6-phosphate deaminase (EC 3.5.99.6). Genes: nagB (DS079_00030, A0A3R8X7U8)
  alpha-D-glucosamine 6-phosphate + H2O = beta-D-fructose 6-phosphate + NH4(+) [RHEA:12172]
